A KEGG organism pathway
Organism: Liquorilactobacillus nagelii (Prokaryotes > Bacteria > Bacilli > Liquorilactobacillus)
Genes are placed on KEGG's reference pathway by orthology. The organism may not use every step.

Reaction sequence 1
1. alpha-D-Glucose => alpha-D-Glucose 6-phosphate. ATP + alpha-D-Glucose <=> ADP + alpha-D-Glucose 6-phosphate (R01786, EC 2.7.1.2). Catalysed by glucokinase: BSQ50_07330.
2. alpha-D-Glucose 6-phosphate <=> D-Fructose 6-phosphate (R13199, EC 5.3.1.9). Catalysed by glucose-6-phosphate isomerase: pgi (BSQ50_08580).
3. D-Fructose 6-phosphate => D-Fructose 1,6-bisphosphate. ATP + D-Fructose 6-phosphate <=> ADP + D-Fructose 1,6-bisphosphate (R00756, EC 2.7.1.11). Catalysed by 6-phosphofructokinase 1: BSQ50_06330.
4. D-Fructose 1,6-bisphosphate <=> Glycerone phosphate + D-Glyceraldehyde 3-phosphate (R01068, EC 4.1.2.13). Catalysed by fructose-bisphosphate aldolase, class II: BSQ50_04840, BSQ50_07790.
5. Glycerone phosphate <=> D-Glyceraldehyde 3-phosphate. D-Glyceraldehyde 3-phosphate <=> Glycerone phosphate (R01015, EC 5.3.1.1). Catalysed by triosephosphate isomerase (TIM): BSQ50_02645.
6. D-Glyceraldehyde 3-phosphate <=> 3-Phospho-D-glyceroyl phosphate. D-Glyceraldehyde 3-phosphate + Orthophosphate + NAD+ <=> 3-Phospho-D-glyceroyl phosphate + NADH + H+ (R01061, EC 1.2.1.12). Catalysed by glyceraldehyde 3-phosphate dehydrogenase (phosphorylating): BSQ50_02635.
7. 3-Phospho-D-glyceroyl phosphate <=> 3-Phospho-D-glycerate. ATP + 3-Phospho-D-glycerate <=> ADP + 3-Phospho-D-glyceroyl phosphate (R01512, EC 2.7.2.3). Catalysed by phosphoglycerate kinase: BSQ50_02640.
8. 3-Phospho-D-glycerate <=> 2-Phospho-D-glycerate. 2-Phospho-D-glycerate <=> 3-Phospho-D-glycerate (R01518, EC 5.4.2.11). Catalysed by 2,3-bisphosphoglycerate-dependent phosphoglycerate mutase: BSQ50_02110, gpmA (BSQ50_09155).
9. 2-Phospho-D-glycerate <=> Phosphoenolpyruvate. 2-Phospho-D-glycerate <=> Phosphoenolpyruvate + H2O (R00658, EC 4.2.1.11). Catalysed by enolase 1/2/3: BSQ50_02650, BSQ50_05885.
10. Phosphoenolpyruvate => Pyruvate. ATP + Pyruvate <=> ADP + Phosphoenolpyruvate (R00200, EC 2.7.1.40). Catalysed by pyruvate kinase: BSQ50_06325.

Reaction sequence 2
1. Pyruvate + Thiamin diphosphate => 2-(alpha-Hydroxyethyl)thiamine diphosphate. Pyruvate + Thiamin diphosphate <=> 2-(alpha-Hydroxyethyl)thiamine diphosphate + CO2 (R00014, EC 1.2.4.1). Catalysed by pyruvate dehydrogenase E1 component subunit alpha: BSQ50_00245; pyruvate dehydrogenase E1 component subunit beta: BSQ50_00250.
2. 2-(alpha-Hydroxyethyl)thiamine diphosphate + Enzyme N6-(lipoyl)lysine <=> [Dihydrolipoyllysine-residue acetyltransferase] S-acetyldihydrolipoyllysine + Thiamin diphosphate (R03270, EC 1.2.4.1). Catalysed by pyruvate dehydrogenase E1 component subunit alpha: BSQ50_00245; pyruvate dehydrogenase E1 component subunit beta: BSQ50_00250.
3. [Dihydrolipoyllysine-residue acetyltransferase] S-acetyldihydrolipoyllysine <=> Acetyl-CoA + Enzyme N6-(dihydrolipoyl)lysine. Acetyl-CoA + Enzyme N6-(dihydrolipoyl)lysine <=> CoA + [Dihydrolipoyllysine-residue acetyltransferase] S-acetyldihydrolipoyllysine (R02569, EC 2.3.1.12). Catalysed by pyruvate dehydrogenase E2 component (dihydrolipoyllysine-residue acetyltransferase): BSQ50_00255.
- Alternative to steps 1-3: Pyruvate => Acetyl-CoA. Pyruvate + CoA + NAD+ <=> Acetyl-CoA + CO2 + NADH + H+ (R00209, EC 1.2.1.104). Catalysed by pyruvate dehydrogenase E1 component subunit alpha: BSQ50_00245; pyruvate dehydrogenase E1 component subunit beta: BSQ50_00250; dihydrolipoyl dehydrogenase: BSQ50_00260; pyruvate dehydrogenase E2 component (dihydrolipoyllysine-residue acetyltransferase): BSQ50_00255. Alternatively: 2 Reduced ferredoxin + Acetyl-CoA + CO2 + 2 H+ <=> 2 Oxidized ferredoxin + Pyruvate + CoA (R01196, EC 1.2.7.1). Catalysed by pyruvate-ferredoxin/flavodoxin oxidoreductase: BSQ50_09430. Alternatively: Pyruvate + CoA + Oxidized flavodoxin <=> Acetyl-CoA + CO2 + Reduced flavodoxin (R10866, EC 1.2.8.1). Catalysed by pyruvate-ferredoxin/flavodoxin oxidoreductase: BSQ50_09430.
4. Enzyme N6-(dihydrolipoyl)lysine <=> Enzyme N6-(lipoyl)lysine. Enzyme N6-(dihydrolipoyl)lysine + NAD+ <=> Enzyme N6-(lipoyl)lysine + NADH + H+ (R07618, EC 1.8.1.4). Catalysed by dihydrolipoyl dehydrogenase: BSQ50_00260.

Further reactions
- D-Fructose 1,6-bisphosphate => D-Fructose 6-phosphate. D-Fructose 1,6-bisphosphate + H2O <=> D-Fructose 6-phosphate + Orthophosphate (R00762, EC 3.1.3.11). Catalysed by fructose-1,6-bisphosphatase III: BSQ50_09170.
- alpha-D-Glucose <=> beta-D-Glucose (R01602, EC 5.1.3.3). Catalysed by aldose 1-epimerase: BSQ50_09250, BSQ50_09290.
- beta-D-Glucose => beta-D-Glucose 6-phosphate. ATP + beta-D-Glucose <=> ADP + beta-D-Glucose 6-phosphate (R01600, EC 2.7.1.2). Catalysed by glucokinase: BSQ50_07330.
- alpha-D-Glucose 6-phosphate <=> beta-D-Glucose 6-phosphate (R02739, EC 5.3.1.9). Catalysed by glucose-6-phosphate isomerase: pgi.
- alpha-D-Glucose 6-phosphate <=> beta-D-Fructose 6-phosphate (R02740, EC 5.3.1.9). Catalysed by glucose-6-phosphate isomerase: pgi.
- Pyruvate <=> Phosphoenolpyruvate. ATP + Pyruvate + H2O <=> AMP + Phosphoenolpyruvate + Orthophosphate (R00199, EC 2.7.9.2). Catalysed by pyruvate, water dikinase: BSQ50_01625.
- (S)-Lactate <=> Pyruvate. (S)-Lactate + NAD+ <=> Pyruvate + NADH + H+ (R00703, EC 1.1.1.27). Catalysed by L-lactate dehydrogenase: BSQ50_01955, BSQ50_05430, BSQ50_08630.
- Ethanol <=> Acetaldehyde. Ethanol + NAD+ <=> Acetaldehyde + NADH + H+ (R00754, EC 1.1.1.1). Catalysed by acetaldehyde dehydrogenase / alcohol dehydrogenase: BSQ50_04565.
- D-Glucose 1-phosphate <=> alpha-D-Glucose 6-phosphate (R00959, EC 5.4.2.2). Catalysed by phosphoglucomutase: BSQ50_02555.
- D-Glucose => alpha-D-Glucose 6-phosphate. Protein N(pi)-phospho-L-histidine + D-Glucose <=> Protein histidine + alpha-D-Glucose 6-phosphate (R02738, EC 2.7.1.199). Catalysed by sugar PTS system EIIA component: BSQ50_09755.
- Salicin => Salicin 6-phosphate. Protein N(pi)-phospho-L-histidine + Salicin <=> Protein histidine + Salicin 6-phosphate (R04394, EC 2.7.1.-). Catalysed by sugar PTS system EIIA component: BSQ50_09755.
- Salicin 6-phosphate => beta-D-Glucose 6-phosphate. Salicin 6-phosphate + H2O <=> Salicyl alcohol + beta-D-Glucose 6-phosphate (R05134, EC 3.2.1.86). Catalysed by 6-phospho-beta-glucosidase: BSQ50_00980, BSQ50_02320, BSQ50_05775, BSQ50_08605, BSQ50_08625, BSQ50_09620, BSQ50_10145, BSQ50_10225.
- Arbutin => Arbutin 6-phosphate. Protein N(pi)-phospho-L-histidine + Arbutin <=> Protein histidine + Arbutin 6-phosphate (R05132, EC 2.7.1.-). Catalysed by sugar PTS system EIIA component: BSQ50_09755.
- Arbutin 6-phosphate => beta-D-Glucose 6-phosphate. Arbutin 6-phosphate + H2O <=> Hydroquinone + beta-D-Glucose 6-phosphate (R05133, EC 3.2.1.86). Catalysed by 6-phospho-beta-glucosidase: BSQ50_00980, BSQ50_02320, BSQ50_05775, BSQ50_08605, BSQ50_08625, BSQ50_09620, BSQ50_10145, BSQ50_10225.

Compounds on the reference map, across all species
Pyruvate; Acetyl-CoA; D-Glucose; Acetate; Oxaloacetate; Thiamin diphosphate; Phosphoenolpyruvate; Acetaldehyde; D-Fructose 6-phosphate; D-Glucose 1-phosphate; Glycerone phosphate; D-Glyceraldehyde 3-phosphate; (S)-Lactate; 3-Phospho-D-glycerate; beta-D-Glucose; 3-Phospho-D-glyceroyl phosphate; alpha-D-Glucose; D-Fructose 1,6-bisphosphate; Ethanol; 2-Phospho-D-glycerate; alpha-D-Glucose 6-phosphate; 2,3-Bisphospho-D-glycerate; beta-D-Glucose 6-phosphate; Salicin; 2-(alpha-Hydroxyethyl)thiamine diphosphate; Arbutin; Arbutin 6-phosphate; Salicin 6-phosphate; Enzyme N6-(lipoyl)lysine; Enzyme N6-(dihydrolipoyl)lysine; [Dihydrolipoyllysine-residue acetyltransferase] S-acetyldihydrolipoyllysine

This pathway is Glycolysis / Gluconeogenesis - Liquorilactobacillus nagelii.
KEGG pathway lng00010
Class: Metabolism > Carbohydrate metabolism

Glycolysis is the process of converting glucose into pyruvate and generating small amounts of ATP (energy) and NADH (reducing power). It is a central pathway that produces important precursor metabolites: six-carbon compounds of glucose-6P and fructose-6P and three-carbon compounds of glycerone-P, glyceraldehyde-3P, glycerate-3P, phosphoenolpyruvate, and pyruvate. Acetyl-CoA, another important precursor metabolite, is produced by oxidative decarboxylation of pyruvate. When the enzyme genes of this pathway are examined in completely sequenced genomes, the reaction steps of three-carbon compounds from glycerone-P to pyruvate form a conserved core module, which is found in almost all organisms and which sometimes contains operon structures in bacterial genomes. Gluconeogenesis is a synthesis pathway of glucose from noncarbohydrate precursors. It is essentially a reversal of glycolysis with minor variations of alternative paths.

Modules complete in this genome
- Glycolysis, core module involving three-carbon compounds (M00002)
- Glycolysis (Embden-Meyerhof pathway), glucose => pyruvate (M00001)
- Pyruvate oxidation, pyruvate => acetyl-CoA (M00307)

Related pathways
- Citrate cycle (TCA cycle); Pentose phosphate pathway; Starch and sucrose metabolism; Pyruvate metabolism; Propanoate metabolism; Carbon fixation by Calvin cycle
